LY9
Organism: Bos taurus

Receptors in cell-cell communication lists:
- LY9: listed by ConnectomeDB2025; inferred from the human pair; PMID 15905546